# Fat digestion and absorption - Pongo pygmaeus (Bornean orangutan)
KEGG pathway ppyg04975
Organism: Pongo pygmaeus (Bornean orangutan) (Eukaryotes > Animals > Mammals > Primates)
Genes are placed on KEGG's reference pathway by orthology. The organism may not use every step.
Class: Organismal Systems > Digestive system

[Interactions and regulation (reference wiring, genes placed by orthology)]
FABP2 binds Fatty acid.
FABP1 binds Fatty acid.

[Genes]
ACAT1 (129008965): (RefSeq) acetyl-CoA acetyltransferase, mitochondrial isoform X1 [K00626; EC 2.3.1.9]
ACAT2 (129038835): (RefSeq) acetyl-CoA acetyltransferase, cytosolic isoform X2 [K00626; EC 2.3.1.9]
PLA2G12B (129006173): (RefSeq) group XIIB secretory phospholipase A2-like protein isoform X1 [K01047; EC 3.1.1.4]
PLA2G1B (129010071): (RefSeq) phospholipase A2 [K01047; EC 3.1.1.4]
129011945: group 10 secretory phospholipase A2-like [K01047; EC 3.1.1.4]
PLA2G10 (129015708): (RefSeq) group 10 secretory phospholipase A2 [K01047; EC 3.1.1.4]
PLA2G2A (129016077): (RefSeq) phospholipase A2, membrane associated [K01047; EC 3.1.1.4]
PLA2G2E (129016373): (RefSeq) group IIE secretory phospholipase A2 [K01047; EC 3.1.1.4]
PLA2G3 (129023547): (RefSeq) group 3 secretory phospholipase A2 [K01047; EC 3.1.1.4]
129027195: group 10 secretory phospholipase A2-like [K01047; EC 3.1.1.4]
PLA2G12A (129035752): (RefSeq) group XIIA secretory phospholipase A2 [K01047; EC 3.1.1.4]
PLA2G2F (129044956): (RefSeq) group IIF secretory phospholipase A2 isoform X1 [K01047; EC 3.1.1.4]
PLA2G2C (129044964): (RefSeq) putative inactive group IIC secretory phospholipase A2 [K01047; EC 3.1.1.4]
PLA2G2D (129044978): (RefSeq) group IID secretory phospholipase A2 [K01047; EC 3.1.1.4]
PLA2G5 (129044989): (RefSeq) phospholipase A2 group V [K01047; EC 3.1.1.4]
PLPP2 (129026099): (RefSeq) phospholipid phosphatase 2 isoform X1 [K01080; EC 3.1.3.4, 3.1.3.113, 3.1.3.114, 3.1.3.115]
PLPP3 (129035360): (RefSeq) phospholipid phosphatase 3 [K01080; EC 3.1.3.4, 3.1.3.113, 3.1.3.114, 3.1.3.115]
PLPP1 (129036598): (RefSeq) phospholipid phosphatase 1 isoform X1 [K01080; EC 3.1.3.4, 3.1.3.113, 3.1.3.114, 3.1.3.115]
ABCA1 (129043743): (RefSeq) phospholipid-transporting ATPase ABCA1 isoform X2 [K05641]
ABCG5 (129030338): (RefSeq) ATP-binding cassette sub-family G member 5 [K05683]
ABCG8 (129030337): (RefSeq) ATP-binding cassette sub-family G member 8 isoform X1 [K05684]
CD36 (129040361): CD36 antigen [K06259]
SLC27A1 (129020959): (RefSeq) long-chain fatty acid transport protein 1 isoform X1 [K08745; EC 6.2.1.-]
SLC27A4 (129043872): (RefSeq) long-chain fatty acid transport protein 4 isoform X1 [K08745; EC 6.2.1.-]
FABP1 (129030439): fatty acid-binding protein 1, liver [K08750]
FABP2 (129035561): fatty acid-binding protein 2, intestinal [K08751]
APOA1 (129008945): apolipoprotein A-I [K08757]
APOA4 (129008745): apolipoprotein A-IV [K08760]
DGAT1 (129042948): (RefSeq) diacylglycerol O-acyltransferase 1 [K11155; EC 2.3.1.20, 2.3.1.75, 2.3.1.76]
DGAT2 (129008079): (RefSeq) diacylglycerol O-acyltransferase 2 isoform X1 [K11160; EC 2.3.1.20, 2.3.1.75]
129043552: bile salt-activated lipase-like [K12298; EC 3.1.1.3, 3.1.1.13]
129044441: bile salt-activated lipase isoform X1 [K12298; EC 3.1.1.3, 3.1.1.13]
AGPAT1 (129039445): (RefSeq) 1-acyl-sn-glycerol-3-phosphate acyltransferase alpha isoform X1 [K13509; EC 2.3.1.51]
AGPAT2 (129043698): (RefSeq) 1-acyl-sn-glycerol-3-phosphate acyltransferase beta isoform X1 [K13509; EC 2.3.1.51]
SCARB1 (129009748): scavenger receptor class B, member 1 [K13885]
129045085: pancreatic triacylglycerol lipase [K14073; EC 3.1.1.3]
PNLIPRP1 (129006342): (RefSeq) LOW QUALITY PROTEIN: inactive pancreatic lipase-related protein 1 [K14074; EC 3.1.1.3]
129006343: pancreatic lipase-related protein 2 [K14075; EC 3.1.1.3]
LIPF (129006211): (RefSeq) gastric triacylglycerol lipase [K14452; EC 3.1.1.3]
GOT2 (129015268): (RefSeq) aspartate aminotransferase, mitochondrial isoform X2 [K14455; EC 2.6.1.1]
MOGAT3 (129041137): (RefSeq) 2-acylglycerol O-acyltransferase 3 isoform X1 [K14456; EC 2.3.1.20, 2.3.1.22]
MOGAT2 (129008078): (RefSeq) 2-acylglycerol O-acyltransferase 2 [K14457; EC 2.3.1.22]
129041138: LOW QUALITY PROTEIN: putative diacylglycerol O-acyltransferase 2-like protein DGAT2L7P [K14457; EC 2.3.1.22]
CLPS (129039280): colipase [K14460]
NPC1L1 (129040330): (RefSeq) NPC1-like intracellular cholesterol transporter 1 isoform X1 [K14461]
APOB (129030317): apolipoprotein B [K14462]
MTTP (129035193): microsomal triglyceride transfer protein large subunit [K14463]
